Regulon: F775_21044 targets
Species: Aegilops tauschii
Database: PlantRegMap
Method: promoter scan with the factor's binding motif, no further support

Genes with the motif in their promoter (1382):
F775_12992, F775_01667, F775_03505, F775_06888, F775_32156, F775_11914, F775_28706, F775_21287, F775_16283, F775_10280, F775_17828, EPlATAG00000000734, F775_21242, EPlATAG00000001643, F775_27935, F775_01597, F775_09393, F775_15678, F775_32300, F775_23191, F775_00540, F775_08178, EPlATAG00000010101, F775_06966, F775_22138,
F775_29704, F775_32310, F775_29412, F775_15539, F775_20179, F775_22127, F775_17771, F775_09537, EPlATAG00000000138, F775_28411, F775_03256, F775_15826, F775_52347, F775_20898, EPlATAG00000000144, F775_05768, F775_17893, EPlATAG00000001089, EPlATAG00000001911, F775_20176, EPlATAG00000000128, F775_19863, F775_18874, EPlATAG00000001342, F775_15647,
F775_20611, F775_05640, F775_01668, F775_12360, F775_24521, F775_12322, EPlATAG00000002588, F775_15899, F775_09209, F775_03449, F775_07763, F775_30005, F775_31688, EPlATAG00000000840, F775_23323, F775_26655, F775_22336, F775_10061, F775_21712, F775_43762, F775_52273, F775_08889, F775_14569, F775_29982, F775_24473,
EPlATAG00000002842, F775_17219, F775_29329, F775_10725, F775_22195, F775_11562, F775_11134, F775_24147, F775_12774, F775_10069, F775_52455, F775_29363, F775_29620, F775_32152, F775_17228, F775_27933, F775_43845, F775_03576, F775_12258, F775_43689, F775_44004, F775_19630, F775_22865, EPlATAG00000000956, EPlATAG00000001817,
F775_43400, F775_21427, F775_08446, F775_24013, F775_07207, EPlATAG00000002865, EPlATAG00000001184, F775_05879, F775_05321, EPlATAG00000001473, F775_08620, F775_21660, F775_28484, F775_08080, F775_32949, F775_43848, F775_24815, F775_09806, F775_32852, F775_42601, F775_17677, F775_18949, F775_05242, EPlATAG00000001806, F775_43379,
F775_12364, F775_01380, F775_31977, EPlATAG00000002290, F775_24707, F775_27104, F775_05474, F775_23685, F775_52540, F775_04961, F775_11342, F775_11902, F775_27055, F775_33019, F775_04542, F775_08003, F775_04632, F775_25901, F775_15674, EPlATAG00000002929, F775_24220, F775_44093, F775_27228, F775_07341, F775_12468,
F775_22062, F775_06869, F775_17402, F775_05250, F775_33190, F775_32349, F775_05909, F775_30001, F775_09418, F775_22504, EPlATAG00000002131, F775_14815, F775_29956, F775_19103, F775_30341, F775_12034, F775_12375, F775_09246, EPlATAG00000010053, F775_29225, F775_21992, F775_28743, EPlATAG00000010080, F775_24324, F775_00665,
EPlATAG00000010050, EPlATAG00000001938, F775_24276, F775_18383, F775_28383, F775_08212, F775_10048, F775_18581, F775_28745, F775_23189, F775_23674, F775_14364, F775_06729, F775_04951, F775_19868, F775_15407, F775_00610, F775_16652, EPlATAG00000002647, F775_06359, F775_19271, F775_05344, F775_09495, F775_31452, F775_10051,
F775_28909, F775_22171, F775_32587, F775_22128, F775_12947, F775_23040, F775_01397, F775_02536, F775_05351, F775_00884, F775_09630, F775_26396, F775_16267, F775_27295, F775_01885, F775_19338, F775_16227, F775_21471, F775_03066, F775_10499, F775_03322, F775_22158, F775_32052, F775_17565, F775_25543,
EPlATAG00000001903, F775_15015, F775_17819, F775_19243, EPlATAG00000001807, F775_21160, F775_21373, F775_43350, F775_28002, F775_02747, F775_20737, EPlATAG00000002984, F775_16150, F775_10703, F775_15648, F775_29492, F775_23382, F775_52226, F775_00793, F775_09734, F775_23347, F775_11571, EPlATAG00000010031, F775_22117, F775_19002,
EPlATAG00000002581, F775_25280, F775_20323, EPlATAG00000000562, F775_09852, F775_12993, F775_04962, F775_14432, F775_14539, F775_02521, F775_27710, F775_14024, EPlATAG00000002497, F775_29396, F775_27829, F775_00838, F775_06804, F775_52687, F775_13430, EPlATAG00000010040, F775_00353, F775_07693, F775_16163, F775_28442, F775_09964,
F775_20596, F775_31773, F775_27967, F775_28075, EPlATAG00000001158, F775_10744, EPlATAG00000010032, F775_06188, F775_03042, F775_18120, F775_16535, F775_26155, F775_11123, F775_07106, F775_23907, F775_18991, F775_19414, F775_25092, F775_33067, F775_13208, F775_05812, F775_27162, F775_09120, F775_29565, F775_20095,
F775_23622, F775_06777, EPlATAG00000001044, F775_01295, F775_24409, EPlATAG00000001306, F775_20042, EPlATAG00000010012, F775_32358, F775_20402, EPlATAG00000000172, F775_43804, EPlATAG00000002496, F775_25430, F775_09415, F775_23354, F775_03496, F775_02683, F775_24711, EPlATAG00000010051, F775_12522, F775_27611, F775_26786, F775_23956, F775_14552,
F775_16594, F775_52326, F775_01934, F775_14252, F775_05808, F775_03542, F775_13330, F775_13867, EPlATAG00000001902, F775_15753, F775_20510, F775_13891, F775_33069, F775_08379, F775_15519, F775_31002, F775_02113, F775_32333, EPlATAG00000001946, F775_01283, F775_00189, F775_16070, F775_05103, F775_29571, F775_28756,
F775_43618, F775_30195, F775_29315, F775_23779, EPlATAG00000001453, F775_30919, F775_14168, F775_20132, F775_12417, F775_29935, F775_09265, F775_05972, F775_02512, F775_18309, EPlATAG00000000440, F775_05776, EPlATAG00000001773, EPlATAG00000002021, F775_16717, F775_29204, F775_33202, F775_00220, F775_16956, F775_22477, F775_22537,
F775_30102, F775_12248, F775_30136, EPlATAG00000002998, F775_07974, F775_01226, F775_27908, F775_06426, F775_19794, F775_02813, F775_31379, F775_30346, F775_15367, F775_00447, EPlATAG00000010007, EPlATAG00000000047, F775_07855, F775_20125, F775_17425, F775_52543, F775_08328, F775_18534, F775_22888, EPlATAG00000000628, F775_15140,
F775_19541, F775_12731, F775_09501, F775_28059, F775_32377, F775_30917, F775_23288, F775_16172, F775_26558, EPlATAG00000002056, EPlATAG00000010005, F775_16575, F775_03734, F775_27927, F775_33051, F775_19236, F775_09949, F775_22456, F775_26436, F775_01384, F775_22556, F775_17213, F775_15365, F775_21865, F775_10796,
F775_44022, F775_24451, F775_31064, EPlATAG00000001332, EPlATAG00000000403, F775_42323, F775_28104, F775_15983, F775_26171, F775_07990, F775_24597, F775_30479, EPlATAG00000002889, F775_24993, F775_03422, F775_29551, F775_15297, F775_43410, F775_11208, F775_26066, F775_17914, F775_03283, F775_08801, F775_01490, F775_07584,
F775_05193, F775_05558, F775_11585, EPlATAG00000002979, F775_52676, F775_24832, F775_17781, F775_43750, F775_09992, F775_19231, F775_21965, F775_19297, F775_05203, F775_43592, F775_10022, F775_27073, EPlATAG00000001846, F775_14871, F775_10560, F775_12827, F775_22533, F775_25276, F775_16444, F775_18332, F775_20320,
F775_26096, F775_43276, F775_03568, F775_52081, F775_07909, F775_01392, F775_07935, EPlATAG00000002242, F775_15870, F775_29750, F775_05199, F775_16733, F775_07190, F775_01015, F775_03771, F775_15088, EPlATAG00000001545, F775_14339, F775_25267, F775_21544, F775_16584, EPlATAG00000000202, F775_27246, F775_14298, F775_10516,
EPlATAG00000001319, F775_15460, F775_14458, F775_05894, F775_14521, F775_17703, F775_12050, F775_01427, F775_22124, F775_11800, F775_25326, F775_25473, F775_52699, F775_07540, F775_31472, F775_25771, F775_30972, F775_15839, F775_31323, F775_15082, F775_22590, EPlATAG00000002234, F775_22548, F775_24217, F775_52097,
F775_19449, F775_42511, F775_43187, F775_23866, EPlATAG00000001343, F775_32527, F775_08036, F775_25263, EPlATAG00000000045, F775_03913, F775_24119, F775_31212, F775_10574, EPlATAG00000000460, EPlATAG00000000757, F775_13920, F775_23145, F775_32159, F775_27846, F775_15611, F775_09692, F775_11707, F775_20720, F775_24729, F775_32393,
F775_31906, F775_16245, F775_25945, F775_27429, F775_18353, F775_10217, F775_13495, EPlATAG00000000557, EPlATAG00000002954, F775_43974, F775_14581, F775_21916, F775_12120, F775_15872, F775_21649, F775_13064, F775_16714, F775_27088, F775_17901, F775_20979, F775_43199, F775_11972, F775_28530, F775_22359, F775_12332,
F775_05703, F775_05222, F775_07812, F775_42412, F775_28046, EPlATAG00000000623, EPlATAG00000010021, F775_52643, F775_21911, F775_23290, EPlATAG00000001827, F775_12740, F775_11430, F775_00258, F775_31946, F775_21931, F775_14856, F775_05300, F775_07202, F775_01728, EPlATAG00000000502, F775_19178, EPlATAG00000001561, F775_21741, F775_42530,
F775_16178, F775_10416, EPlATAG00000000396, F775_01670, F775_28677, F775_26377, F775_02911, F775_17808, F775_29118, F775_43827, F775_31492, F775_15386, F775_01060, F775_14118, F775_04305, F775_22367, F775_28464, F775_03534, F775_13916, F775_31793, EPlATAG00000003010, F775_20295, F775_32775, F775_17404, EPlATAG00000000744,
F775_00360, F775_29214, F775_12119, F775_11130, F775_52244, F775_31453, F775_17221, EPlATAG00000002516, F775_00379, F775_07103, F775_27739, F775_02896, F775_42756, F775_14051, F775_20864, EPlATAG00000001368, EPlATAG00000002981, F775_09847, F775_17776, F775_31979, F775_01327, F775_24266, EPlATAG00000000308, F775_02628, F775_42747,
EPlATAG00000001772, EPlATAG00000001401, F775_11635, F775_03597, F775_03357, F775_20769, F775_09423, F775_10718, EPlATAG00000000930, F775_42595, F775_06676, F775_11463, EPlATAG00000001852, F775_18424, F775_18167, F775_01592, F775_19981, EPlATAG00000000091, F775_14800, F775_29740, EPlATAG00000002994, F775_08847, F775_30098, EPlATAG00000000227, F775_14413,
F775_11455, F775_13480, F775_27881, F775_25731, F775_05182, F775_24130, EPlATAG00000000869, F775_23044, F775_03387, F775_25065, F775_27568, F775_17325, F775_27412, EPlATAG00000000014, F775_29874, F775_15660, F775_30134, F775_05087, F775_28827, F775_22758, EPlATAG00000001014, EPlATAG00000000541, F775_11709, F775_23793, F775_11645,
F775_06615, F775_17004, F775_21338, F775_31503, F775_20422, F775_22337, F775_42482, F775_07692, F775_27968, F775_07044, F775_15327, EPlATAG00000000280, F775_14675, EPlATAG00000001869, F775_18629, F775_05850, EPlATAG00000010090, F775_28906, F775_14532, F775_20724, F775_26043, F775_00207, F775_28241, EPlATAG00000002853, F775_07553,
F775_23029, F775_32371, F775_02408, F775_07652, F775_32155, F775_03121, F775_32356, F775_02380, F775_10498, F775_21631, F775_12610, F775_25312, F775_12818, F775_03993, F775_22268, F775_23795, F775_14124, EPlATAG00000010078, F775_17596, F775_21236, F775_25359, F775_17317, F775_01926, F775_26325, EPlATAG00000000374,
F775_19203, F775_32654, F775_10224, F775_28311, F775_00198, F775_22143, EPlATAG00000002507, F775_04750, F775_43725, F775_07210, F775_52693, F775_31971, F775_17928, F775_08044, F775_12612, F775_22851, F775_31146, F775_31525, F775_15196, F775_24798, EPlATAG00000002172, F775_05814, F775_10786, F775_25533, F775_20315,
F775_29437, F775_00376, F775_16896, F775_08944, F775_16367, F775_26805, F775_05421, F775_00778, F775_03358, F775_25246, F775_00368, F775_09809, F775_19351, F775_24461, F775_22399, F775_08779, F775_11532, F775_27586, F775_20743, EPlATAG00000002349, F775_09962, F775_01092, F775_26264, F775_25303, F775_12819,
EPlATAG00000002321, F775_04424, F775_31890, F775_05593, EPlATAG00000001230, F775_31511, F775_28663, EPlATAG00000001900, F775_42818, F775_18169, F775_07286, F775_00965, F775_26216, F775_43258, F775_01124, EPlATAG00000010102, F775_24694, F775_03292, EPlATAG00000001001, F775_06387, F775_31051, F775_12837, F775_22984, F775_13541, F775_28221,
F775_00710, F775_03950, F775_01168, F775_27125, F775_29160, EPlATAG00000001254, F775_10223, F775_14422, F775_08910, EPlATAG00000000456, F775_31181, F775_12020, EPlATAG00000001588, F775_07750, F775_01199, F775_19654, F775_02257, F775_43169, F775_23790, F775_25584, F775_09922, F775_06719, F775_03589, F775_24835, F775_05990,
F775_17577, F775_19413, F775_42369, F775_01240, F775_17214, F775_00435, F775_11877, F775_23471, F775_22463, F775_03840, F775_29197, F775_26697, F775_17763, F775_29098, EPlATAG00000010085, F775_03803, F775_02223, F775_12188, F775_03807, F775_11880, F775_22005, F775_19334, F775_05336, F775_42687, F775_26387,
F775_01696, F775_33219, F775_00227, EPlATAG00000001199, F775_15633, F775_23540, F775_06374, EPlATAG00000000297, F775_27332, EPlATAG00000002760, F775_52616, F775_30238, F775_24818, F775_00204, F775_10007, F775_43050, F775_21834, F775_27158, F775_19244, EPlATAG00000000183, F775_07755, F775_31718, F775_13435, F775_05481, F775_22538,
EPlATAG00000000205, EPlATAG00000002307, F775_05800, F775_11346, F775_04076, F775_26331, F775_20417, F775_04565, F775_10501, F775_15637, F775_15990, F775_16509, EPlATAG00000010063, F775_05571, F775_32781, F775_26789, F775_43642, F775_21985, F775_25821, F775_08405, F775_08716, EPlATAG00000000059, F775_32491, F775_18933, F775_05872,
F775_43423, F775_22529, F775_23074, F775_17288, F775_21046, F775_22060, F775_25790, F775_30574, F775_10673, F775_24045, F775_20196, F775_30176, F775_24389, F775_28295, F775_33049, F775_16676, F775_19660, F775_24230, F775_05045, F775_43333, F775_20666, F775_42539, F775_20809, F775_25027, F775_13695,
F775_17017, F775_03122, EPlATAG00000000933, F775_18153, F775_31748, F775_18789, EPlATAG00000001205, EPlATAG00000000404, F775_28429, F775_13767, F775_09286, F775_09407, F775_30129, F775_32223, EPlATAG00000002554, F775_23437, F775_42892, F775_07739, F775_03211, F775_52469, F775_31865, F775_06509, F775_06857, F775_18456, F775_18730,
F775_25860, F775_32929, F775_26219, F775_11139, F775_25339, F775_32776, F775_24000, F775_07490, F775_01190, F775_28207, F775_24040, F775_08377, F775_00200, F775_23283, F775_11837, F775_18158, F775_27651, F775_08306, F775_00295, F775_01758, F775_14833, F775_17801, EPlATAG00000001717, F775_04597, F775_25283,
F775_03399, F775_08180, F775_04446, F775_13622, F775_30803, F775_29480, F775_27410, F775_23383, F775_14477, F775_24732, F775_15054, F775_00305, F775_20326, F775_06372, F775_26546, F775_02243, F775_13448, F775_23556, F775_42431, F775_00876, F775_17529, F775_06265, F775_09335, F775_32473, F775_19445,
EPlATAG00000001020, F775_01146, EPlATAG00000001488, F775_16326, EPlATAG00000000105, F775_43491, EPlATAG00000000395, F775_15261, F775_00168, F775_13508, F775_23200, F775_09163, EPlATAG00000000314, F775_26839, F775_07524, EPlATAG00000002916, F775_23108, F775_22498, EPlATAG00000002370, F775_31659, F775_05767, F775_13045, F775_02349, F775_14403, F775_05587,
F775_07241, F775_15619, F775_26148, F775_06207, F775_06029, F775_31245, F775_10043, F775_13329, F775_06929, EPlATAG00000000835, F775_06797, F775_01632, F775_22560, F775_19677, F775_42959, F775_00875, F775_11291, F775_09381, F775_00163, F775_09999, F775_25923, F775_04466, F775_27841, F775_31712, F775_30103,
F775_06882, EPlATAG00000001813, F775_11918, F775_11481, F775_03958, F775_22779, F775_52172, F775_14026, EPlATAG00000010075, F775_06995, F775_24311, EPlATAG00000000922, F775_26368, F775_03824, F775_28489, F775_26635, F775_12041, F775_25961, F775_43051, F775_17051, F775_24899, F775_24151, F775_13303, F775_04978, F775_21979,
F775_17922, EPlATAG00000000813, F775_11819, EPlATAG00000010069, F775_07505, F775_00660, F775_19853, F775_03837, F775_19008, F775_13866, F775_19585, F775_05756, F775_02570, EPlATAG00000000329, EPlATAG00000000539, EPlATAG00000001456, EPlATAG00000002925, F775_19790, F775_25530, EPlATAG00000000332, F775_06493, F775_22705, F775_02707, F775_08213, F775_01669,
EPlATAG00000001669, F775_00011, EPlATAG00000001723, F775_24562, F775_29079, F775_23688, F775_07057, F775_02727, F775_24226, F775_24831, F775_10076, EPlATAG00000002319, F775_03616, F775_26759, F775_07862, F775_10660, EPlATAG00000002259, F775_12733, F775_28718, F775_01192, EPlATAG00000001484, EPlATAG00000000377, F775_08161, F775_09203, F775_00091,
EPlATAG00000001469, F775_03537, F775_12833, F775_20474, F775_03658, F775_26836, F775_10330, EPlATAG00000001194, F775_03327, F775_18538, EPlATAG00000000751, F775_08307, F775_01249, F775_13581, F775_09138, F775_21108, F775_09717, F775_25334, F775_24125, F775_24901, F775_10497, F775_01585, F775_14092, F775_20875, F775_20067,
F775_32121, F775_02336, F775_30329, F775_02702, F775_06846, EPlATAG00000001122, F775_28883, EPlATAG00000000492, F775_33116, F775_24540, EPlATAG00000001690, F775_07193, F775_09011, EPlATAG00000000796, F775_01389, F775_42427, F775_31869, F775_01699, F775_23051, F775_11397, F775_28900, F775_11065, F775_25123, F775_01311, F775_07107,
F775_21155, F775_06218, F775_30382, F775_19245, F775_06474, F775_27226, F775_11985, F775_20707, F775_09066, F775_31241, EPlATAG00000010055, F775_23256, F775_29513, F775_03645, F775_19441, EPlATAG00000010033, F775_15226, F775_02815, F775_03379, F775_21905, EPlATAG00000001544, F775_02358, F775_31119, F775_02967, F775_05463,
F775_11050, EPlATAG00000010034, F775_23192, F775_26832, F775_03595, EPlATAG00000002510, F775_29327, F775_04043, F775_07121, F775_21760, F775_10118, F775_11715, EPlATAG00000001108, EPlATAG00000001433, F775_21516, EPlATAG00000000552, EPlATAG00000001759, F775_30243, F775_01071, F775_20253, F775_52361, F775_07888, F775_14057, F775_24285, F775_08112,
EPlATAG00000002472, F775_15027, F775_03792, EPlATAG00000002920, F775_27381, F775_09238, F775_30517, F775_03207, F775_30748, F775_25355, F775_15118, F775_03301, F775_13512, F775_03124, F775_12778, F775_07313, F775_10581, F775_19186, EPlATAG00000002491, F775_52198, F775_00704, F775_27176, F775_01671, F775_29194, F775_32920,
F775_07805, F775_14538, F775_08916, F775_25444, F775_23175, F775_21691, F775_28742, F775_08759, F775_28203, F775_26876, F775_02996, F775_11497, F775_18619, F775_21928, F775_06117, F775_23663, F775_14593, F775_18483, F775_22466, F775_08531, F775_03753, F775_14027, F775_28727, F775_10697, EPlATAG00000000384,
F775_01221, F775_29843, F775_05693, F775_00184, F775_08803, F775_04143, F775_17166, F775_01107, F775_08935, F775_01714, F775_06095, F775_26243, F775_25463, F775_26405, F775_30986, F775_24830, F775_24184, F775_43543, F775_07321, F775_01082, F775_20509, EPlATAG00000002657, F775_43364, F775_24331, F775_08975,
F775_25586, F775_16282, F775_04543, F775_42549, EPlATAG00000002239, F775_11380, F775_08865, F775_27812, F775_00218, F775_06361, F775_06183, F775_10188, EPlATAG00000003120, EPlATAG00000001328, F775_12429, F775_21014, F775_04213, F775_25992, F775_15995, F775_10142, EPlATAG00000002888, F775_08011, EPlATAG00000001885, F775_23453, F775_13392,
F775_11551, F775_29547, F775_09944, F775_52555, F775_26634, F775_19291, F775_22395, EPlATAG00000002463, F775_27460, F775_11697, F775_26772, F775_31167, F775_04546, F775_31806, EPlATAG00000000400, F775_25779, F775_05645, F775_17227, EPlATAG00000001004, F775_27966, F775_16794, F775_29747, F775_29894, F775_04000, F775_08079,
F775_05485, EPlATAG00000002756, F775_16006, F775_01248, EPlATAG00000000708, F775_12380, F775_23398
